UDP-alpha-D-glucuronate biosynthesis in Alkalibaculum sporogenes

Class: Nucleotide-sugar biosynthesis. Proteins placed by automatic annotation (unreviewed entries).

Sub-pathway: UDP-alpha-D-glucuronate from UDP-alpha-D-glucose
Step 1 of 1: UDP-glucose 6-dehydrogenase (EC 1.1.1.22). Genes: GC105_14430 (A0A6A7KBT1)
  UDP-alpha-D-glucose + 2 NAD(+) + H2O = UDP-alpha-D-glucuronate + 2 NADH + 3 H(+) [RHEA:23596]
